A KEGG organism pathway
Organism: Thermosynechococcus vestitus (Prokaryotes > Bacteria > Cyanobacteriota > Thermosynechococcus)
Projected from a reference pathway through KEGG orthologs, so not all of it need apply to this organism.

Reactions
* trans,trans-Farnesyl diphosphate => Presqualene diphosphate. 2 trans,trans-Farnesyl diphosphate <=> Diphosphate + Presqualene diphosphate (R00702, EC 2.5.1.21). Catalysed by farnesyl-diphosphate farnesyltransferase: tll1096.
* Presqualene diphosphate => Squalene. Presqualene diphosphate + NADPH + H+ <=> Diphosphate + Squalene + NADP+ (R02872, EC 2.5.1.21). Catalysed by farnesyl-diphosphate farnesyltransferase: tll1096.

Compounds on the reference map, across all species
Cholesterol; trans,trans-Farnesyl diphosphate; Squalene; (S)-2,3-Epoxysqualene; 7-Dehydrocholesterol; Lathosterol; Calcidiol; Calcitriol; Ergosterol; Lanosterol; beta-Sitosterol; Campesterol; Desmosterol; Cycloartenol; Obtusifoliol; Cycloeucalenol; Cholesterol ester; Presqualene diphosphate; 5alpha-Cholest-8-en-3beta-ol; Fecosterol; 4alpha-Methylzymosterol; 7-Dehydrodesmosterol; 14-Demethyllanosterol; 24,25-Dihydrolanosterol; Zymosterol; 5alpha-Cholesta-7,24-dien-3beta-ol; Ergosta-5,7,22,24(28)-tetraen-3beta-ol; Vitamin D2; Stigmasterol; Vitamin D3; Secalciferol; Brassicasterol; Isofucosterol; 24-Methylidenecycloartanol; 4,4-Dimethyl-5alpha-cholesta-8,14,24-trien-3beta-ol; 4alpha-Methyl-5alpha-ergosta-8,14,24(28)-trien-3beta-ol; 24-Methylenelophenol; 24-Ethylidenelophenol; 4alpha-Methylfecosterol; Episterol; 5-Dehydroepisterol; 24-Methylenecholesterol; Delta7-Avenasterol; 5-Dehydroavenasterol; 4alpha-Methylzymosterol-4-carboxylate; 3-Keto-4-methylzymosterol; 4,4-Dimethyl-5alpha-cholesta-8-en-3beta-ol; Calcitetrol; 24-epi-Campesterol; 4alpha-Carboxy-5alpha-cholesta-8,24-dien-3beta-ol; 3beta-Hydroxy-4beta,14alpha-dimethyl-9beta,19-cyclo-5alpha-ergost-24(24(1))-en-4alpha-carboxylate; 3beta-Hydroxyergosta-7,24(24(1))-dien-4alpha-carboxylate; 4alpha-Carboxy-stigmasta-7,24(24(1))-dien-3beta-ol; Cycloeucalenone; Episterone; Avenastenone; Zymosterone

The pathway described above: Steroid biosynthesis - Thermosynechococcus vestitus
KEGG pathway tel00100
Class: Metabolism > Lipid metabolism

Related pathways
* Terpenoid backbone biosynthesis
